Organism: Schistosoma curassoni. Proteins placed by automatic annotation (unreviewed entries).

Sub-pathway: L-ornithine and urea from L-arginine
Step 1 of 1: arginase (EC 3.5.3.1). Genes: SCUD_LOCUS10097 (A0A183K526)
  L-arginine + H2O = urea + L-ornithine [RHEA:20569]

Pathway: urea cycle (nitrogen metabolism) in Schistosoma curassoni.
